Purine biosynthesis in Archaeoglobus fulgidus DSM 4304

Genome GCF_000008665.1 (Euryarchaeota); 14 of 20 orthologous groups present.

- PurF, Glutamine phosphoribosylpyrophosphate amidotransferase (COG0034; EC 2.4.2.14): AF_RS04420 (WP_010878374.1, 457 aa)
  5-phospho-beta-D-ribosylamine + L-glutamate + diphosphate = 5-phospho-alpha-D-ribose 1-diphosphate + L-glutamine + H2O
- PurD, Phosphoribosylamine-glycine ligase (COG0151; EC 6.3.4.13): AF_RS05860 (WP_010878654.1, 470 aa)
  5-phospho-beta-D-ribosylamine + glycine + ATP = N(1)-(5-phospho-beta-D-ribosyl)glycinamide + ADP + phosphate + H(+)
- PurL1, Phosphoribosylformylglycinamidine (FGAM) synthase, synthetase domain (COG0046; EC 6.3.5.3): AF_RS09740 (WP_010879433.1, 765 aa)
  N(2)-formyl-N(1)-(5-phospho-beta-D-ribosyl)glycinamide + L-glutamine + ATP + H2O = 2-formamido-N(1)-(5-O-phospho-beta-D-ribosyl)acetamidine + L-glutamate + ADP + phosphate + H(+)
- PurL2, Phosphoribosylformylglycinamidine (FGAM) synthase, glutamine amidotransferase domain (COG0047; EC 6.3.5.3): AF_RS06365 (WP_010878755.1, 271 aa)
  N(2)-formyl-N(1)-(5-phospho-beta-D-ribosyl)glycinamide + L-glutamine + ATP + H2O = 2-formamido-N(1)-(5-O-phospho-beta-D-ribosyl)acetamidine + L-glutamate + ADP + phosphate + H(+)
- PurS, Phosphoribosylformylglycinamidine (FGAM) synthase, PurS subunit (COG1828; EC 6.3.5.3): AF_RS09745 (WP_010879434.1, 80 aa)
  N(2)-formyl-N(1)-(5-phospho-beta-D-ribosyl)glycinamide + L-glutamine + ATP + H2O = 2-formamido-N(1)-(5-O-phospho-beta-D-ribosyl)acetamidine + L-glutamate + ADP + phosphate + H(+)
- PurM, Phosphoribosylaminoimidazole (AIR) synthetase (COG0150; EC 6.3.3.1): AF_RS08515 (WP_010879189.1, 329 aa)
  2-formamido-N(1)-(5-O-phospho-beta-D-ribosyl)acetamidine + ATP = 5-amino-1-(5-phospho-beta-D-ribosyl)imidazole + ADP + phosphate + H(+)
- PurE, Phosphoribosylcarboxyaminoimidazole (NCAIR) mutase (COG0041; EC 5.4.99.18): AF_RS06415 (WP_048064360.1, 154 aa)
  5-carboxyamino-1-(5-phospho-D-ribosyl)imidazole + H(+) = 5-amino-1-(5-phospho-D-ribosyl)imidazole-4-carboxylate
- PurC, Phosphoribosylaminoimidazole-succinocarboxamide (SAICAR) synthase (COG0152; EC 6.3.2.6): AF_RS06420 (WP_010878767.1, 331 aa)
  5-amino-1-(5-phospho-D-ribosyl)imidazole-4-carboxylate + L-aspartate + ATP = (2S)-2-[5-amino-1-(5-phospho-beta-D-ribosyl)imidazole-4-carboxamido]succinate + ADP + phosphate + 2 H(+)
- PurB, Adenylosuccinate lyase (COG0015; EC 4.3.2.2): AF_RS11290 (WP_010879731.1, 444 aa)
  (1) N(6)-(1,2-dicarboxyethyl)-AMP = fumarate + AMP. (2) (2S)-2-[5-amino-1-(5-phospho-beta-D-ribosyl)imidazole-4-carboxamido]succinate = 5-amino-1-(5-phospho-beta-D-ribosyl)imidazole-4-carboxamide + fumarate
- PurH, Phosphoribosylaminoimidazolecarboxamide formyltransferase (AICAR transformylase) (COG0138; EC 2.1.2.3): AF_RS09105 (WP_010879306.1, 157 aa)
  (6R)-10-formyltetrahydrofolate + 5-amino-1-(5-phospho-beta-D-ribosyl)imidazole-4-carboxamide = 5-formamido-1-(5-phospho-D-ribosyl)imidazole-4-carboxamide + (6S)-5,6,7,8-tetrahydrofolate
- PurP, Phosphoribosylaminoimidazolecarboxamide-formate ligase (FAICAR synthetase) (COG1759; EC 6.3.4.23): AF_RS00555 (WP_048064166.1, 356 aa), AF_RS01275 (WP_010877767.1, 373 aa)
  5-amino-1-(5-phospho-beta-D-ribosyl)imidazole-4-carboxamide + formate + ATP = 5-formamido-1-(5-phospho-D-ribosyl)imidazole-4-carboxamide + ADP + phosphate
- PurA, Adenylosuccinate synthase (COG0104; EC 6.3.4.4): AF_RS04265 (WP_010878344.1, 337 aa)
  IMP + L-aspartate + GTP = N(6)-(1,2-dicarboxyethyl)-AMP + GDP + phosphate + 2 H(+)
- GuaA1, GMP synthase, glutamine amidotransferase domain (COG0518; EC 6.3.5.2): AF_RS06445 (WP_010878772.1, 213 aa), AF_RS06670 (WP_010878817.1, 183 aa)
  XMP + L-glutamine + ATP + H2O = GMP + L-glutamate + AMP + diphosphate + 2 H(+)
- GuaA2, GMP synthase, PP-ATPase domain/subunit (COG0519; EC 6.3.5.2): AF_RS01255 (WP_010877764.1, 303 aa)
  XMP + L-glutamine + ATP + H2O = GMP + L-glutamate + AMP + diphosphate + 2 H(+)
Not found in this genome: PurN (COG0299), PurT (COG0027), PurU (COG0788), PurK (COG0026), PurO (COG3363), GuaB (COG0516)
